Glycolysis in Dyadobacter luteus

Class: Carbohydrate degradation. Proteins placed by automatic annotation (unreviewed entries).

Sub-pathway: D-glyceraldehyde 3-phosphate and glycerone phosphate from D-glucose
Step 2 of 4: glucose-6-phosphate isomerase (EC 5.3.1.9). Genes: pgi (DSL64_01130, A0A3D8YI71)
  alpha-D-glucose 6-phosphate = beta-D-fructose 6-phosphate [RHEA:11816]
Step 3 of 4: 6-phosphofructokinase (EC 2.7.1.11). Genes: pfkA (DSL64_20610, A0A3D8Y6M1)
  beta-D-fructose 6-phosphate + ATP = beta-D-fructose 1,6-bisphosphate + ADP + H(+) [RHEA:16109]
Step 4 of 4: fructose-bisphosphate aldolase (EC 4.1.2.13). Genes: DSL64_14485 (A0A3D8YAI5)
  beta-D-fructose 1,6-bisphosphate = D-glyceraldehyde 3-phosphate + dihydroxyacetone phosphate [RHEA:14729]

Sub-pathway: D-glyceraldehyde 3-phosphate from glycerone phosphate
Step 1 of 1: triose-phosphate isomerase (EC 5.3.1.1). Genes: tpiA (DSL64_15250, A0A3D8YA52)
  D-glyceraldehyde 3-phosphate = dihydroxyacetone phosphate [RHEA:18585]

Sub-pathway: pyruvate from D-glyceraldehyde 3-phosphate
Step 2 of 5: phosphoglycerate kinase (EC 2.7.2.3). Genes: pgk (DSL64_25765, A0A3D8Y3R9)
  (2R)-3-phosphoglycerate + ATP = (2R)-3-phospho-glyceroyl phosphate + ADP [RHEA:14801]
Step 3 of 5: phosphoglycerate mutase (2,3-diphosphoglycerate-dependent) (EC 5.4.2.11); phosphoglycerate mutase (2,3-diphosphoglycerate-independent) (EC 5.4.2.12). Genes: gpmI (DSL64_10975, A0A3D8YCI9)
  (2R)-2-phosphoglycerate = (2R)-3-phosphoglycerate [RHEA:15901]
Step 4 of 5: phosphopyruvate hydratase (EC 4.2.1.11). Genes: eno (DSL64_10960, A0A3D8YCQ3)
  (2R)-2-phosphoglycerate = phosphoenolpyruvate + H2O [RHEA:10164]
Step 5 of 5: pyruvate kinase (EC 2.7.1.40). Genes: pyk (DSL64_27100, A0A3D8Y353)
  pyruvate + ATP = phosphoenolpyruvate + ADP + H(+) [RHEA:18157]
